# Enzyme classification > EC_1 oxidoreductases > EC_1.14 oxidoreductase acting on paired donor with incorporation or reduction of molecular oxygen

Organism: Cucumis sativus
Source: MapMan bin assignment (MapMan store resource 536)

Genes assigned to this bin (202):
csav3_1g001120, csav3_1g005340, csav3_1g005350, csav3_1g006140, csav3_1g007710, csav3_1g007730, csav3_1g007770, csav3_1g008940, csav3_1g008950, csav3_1g008960, csav3_1g008970, csav3_1g008980, csav3_1g008990, csav3_1g009000, csav3_1g009010, csav3_1g009020, csav3_1g009030, csav3_1g009050, csav3_1g009060, csav3_1g009080, csav3_1g009090, csav3_1g009100, csav3_1g011060, csav3_1g028060, csav3_1g028070,
csav3_1g028300, csav3_1g028310, csav3_1g035670, csav3_1g039650, csav3_1g040830, csav3_1g043190, csav3_1g043200, csav3_1g043210, csav3_1g044060, csav3_2g001960, csav3_2g009060, csav3_2g009070, csav3_2g009140, csav3_2g012920, csav3_2g017840, csav3_2g026310, csav3_2g027780, csav3_2g028920, csav3_2g035310, csav3_2g035320, csav3_2g035340, csav3_2g035440, csav3_2g035450, csav3_2g035460, csav3_2g035650,
csav3_2g035960, csav3_2g036280, csav3_2g036290, csav3_2g036300, csav3_2g036310, csav3_2g036320, csav3_2g036340, csav3_2g036360, csav3_3g001950, csav3_3g001960, csav3_3g002550, csav3_3g003570, csav3_3g004680, csav3_3g005490, csav3_3g009480, csav3_3g009510, csav3_3g012230, csav3_3g012240, csav3_3g012250, csav3_3g012260, csav3_3g012270, csav3_3g012280, csav3_3g012290, csav3_3g012300, csav3_3g017190,
csav3_3g017740, csav3_3g022960, csav3_3g026530, csav3_3g028530, csav3_3g030690, csav3_3g031260, csav3_3g031270, csav3_3g031760, csav3_3g032300, csav3_3g032310, csav3_3g032320, csav3_3g036710, csav3_3g039060, csav3_3g039940, csav3_3g040220, csav3_3g041420, csav3_3g043450, csav3_3g044620, csav3_3g044640, csav3_3g044650, csav3_3g044660, csav3_3g044670, csav3_3g044680, csav3_3g044690, csav3_3g044700,
csav3_3g044710, csav3_3g044720, csav3_3g044740, csav3_3g044750, csav3_3g044960, csav3_3g044970, csav3_3g044980, csav3_3g049420, csav3_4g000540, csav3_4g004090, csav3_4g004330, csav3_4g007200, csav3_4g007210, csav3_4g009640, csav3_4g028550, csav3_4g032670, csav3_4g032760, csav3_4g034790, csav3_4g034800, csav3_4g034840, csav3_4g034850, csav3_4g034860, csav3_5g000850, csav3_5g002710, csav3_5g003460,
csav3_5g003470, csav3_5g003490, csav3_5g003510, csav3_5g003520, csav3_5g003810, csav3_5g003820, csav3_5g003830, csav3_5g003840, csav3_5g003850, csav3_5g004650, csav3_5g005790, csav3_5g005800, csav3_5g011150, csav3_5g015180, csav3_5g015610, csav3_5g026940, csav3_5g029550, csav3_5g030310, csav3_5g030820, csav3_5g030830, csav3_5g030840, csav3_5g030850, csav3_5g030860, csav3_5g030870, csav3_5g030890,
csav3_5g030900, csav3_5g030910, csav3_5g030920, csav3_5g030930, csav3_5g033440, csav3_5g033450, csav3_5g033460, csav3_5g037020, csav3_6g000290, csav3_6g000540, csav3_6g007540, csav3_6g007550, csav3_6g007560, csav3_6g007600, csav3_6g008980, csav3_6g033750, csav3_6g038010, csav3_6g042340, csav3_6g042350, csav3_6g042360, csav3_6g042380, csav3_6g042390, csav3_6g043610, csav3_6g043620, csav3_6g043630,
csav3_6g043650, csav3_6g045840, csav3_6g045850, csav3_6g045860, csav3_6g045870, csav3_6g045880, csav3_6g045890, csav3_6g045900, csav3_6g045910, csav3_6g046570, csav3_6g051290, csav3_6g051300, csav3_6g051310, csav3_7g008890, csav3_7g008900, csav3_7g008910, csav3_7g008930, csav3_7g021550, csav3_7g025110, csav3_7g027400, csav3_7g027410, csav3_7g027420, csav3_7g027450, csav3_7g031290, csav3_7g032850,
csav3_ung227890, csav3_ung227910

Identifier: 50.1.13
Parent bin: Enzyme classification > EC_1 oxidoreductases
